FAD biosynthesis in Halococcus morrhuae DSM 1307

Class: Cofactor biosynthesis. Proteins placed by automatic annotation (unreviewed entries).

Sub-pathway: FAD from FMN
Step 1 of 1: FAD synthase (EC 2.7.7.2). Genes: ribL (C448_04689, M0MPY2)
  FMN + ATP + H(+) = FAD + diphosphate [RHEA:17237]
